D-Amino acid metabolism - Methyloligella sp. GL2
KEGG pathway metg00470
Organism: Methyloligella sp. GL2 (Prokaryotes > Bacteria > Alphaproteobacteria > Methyloligella)
The steps and any description are KEGG's general ones. This genome's genes are matched to them by orthology.
Class: Metabolism > Metabolism of other amino acids

## Reactions
  D-Ornithine <=> 5-Amino-2-oxopentanoic acid. D-Ornithine + 2-Oxo acid <=> 5-Amino-2-oxopentanoic acid + D-Amino acid (R02459, EC 2.6.1.21). Catalysed by D-alanine transaminase: HT051_10920.
  D-Arginine <=> 5-Guanidino-2-oxopentanoate. D-Arginine + 2-Oxo acid <=> 5-Guanidino-2-oxopentanoate + D-Amino acid (R02924, EC 2.6.1.21). Catalysed by D-alanine transaminase: HT051_10920.
  L-Alanine <=> D-Alanine (R00401, EC 5.1.1.1). Catalysed by alanine racemase: alr (HT051_08335).
  D-Alanine <=> Pyruvate. D-Alanine + 2-Oxoglutarate <=> Pyruvate + D-Glutamate (R01148, EC 2.6.1.21). Catalysed by D-alanine transaminase: HT051_10920.
  D-Alanine => D-Alanyl-D-alanine. ATP + 2 D-Alanine <=> ADP + Orthophosphate + D-Alanyl-D-alanine (R01150, EC 6.3.2.4). Catalysed by D-alanine-D-alanine ligase: HT051_11370.
  D-Alanine <=> Pyruvate. D-Amino acid + Pyruvate <=> 2-Oxo acid + D-Alanine (R01344, EC 2.6.1.21). Catalysed by D-alanine transaminase: HT051_10920.
  D-Glutamine => D-Glutamate. D-Glutamine + H2O <=> D-Glutamate + Ammonia (R01579, EC 3.5.1.2). Catalysed by glutaminase: glsA (HT051_07645); phosphoribosylformylglycinamidine synthase subunit PurQ / glutaminase: purQ (HT051_10585).
  D-Glutamate => UDP-N-acetylmuramoyl-L-alanyl-D-glutamate. ATP + UDP-N-acetylmuramoyl-L-alanine + D-Glutamate <=> ADP + Orthophosphate + UDP-N-acetylmuramoyl-L-alanyl-D-glutamate (R02783, EC 6.3.2.9). Catalysed by UDP-N-acetylmuramoylalanine--D-glutamate ligase: HT051_11395.
  N-Acetyl-D-glutamate <=> N-Acetyl-L-glutamate (R13097, EC 5.1.1.25). Catalysed by L-Ala-D/L-Glu epimerase / N-acetyl-D-glutamate racemase: HT051_10755.
  L-Glutamate <=> D-Glutamate (R00260, EC 5.1.1.3). Catalysed by glutamate racemase: HT051_14590.
  D-Phenylalanine => Phenylpyruvate. D-Phenylalanine + H2O + Quinone <=> Phenylpyruvate + Ammonia + Hydroquinone (R01374, EC 1.4.5.1). Catalysed by D-amino-acid dehydrogenase: HT051_03895.
  D-Phenylalanine <=> Phenylpyruvate. D-Phenylalanine + 2-Oxoglutarate <=> Phenylpyruvate + D-Glutamate (R01582, EC 2.6.1.21). Catalysed by D-alanine transaminase: HT051_10920.
  LL-2,6-Diaminoheptanedioate <=> meso-2,6-Diaminoheptanedioate (R02735, EC 5.1.1.7). Catalysed by diaminopimelate epimerase: HT051_02485.
  meso-2,6-Diaminoheptanedioate => L-Lysine. meso-2,6-Diaminoheptanedioate <=> L-Lysine + CO2 (R00451, EC 4.1.1.20). Catalysed by diaminopimelate decarboxylase: lysA (HT051_02770).
  D-Lysine => 6-Amino-2-oxohexanoate. D-Lysine + 2-Oxo acid <=> 6-Amino-2-oxohexanoate + D-Amino acid (R02851, EC 2.6.1.21). Catalysed by D-alanine transaminase: HT051_10920.
